Pathway: Glycerophospholipid metabolism - Cellulophaga lytica HI1
KEGG pathway clh00564
Organism: Cellulophaga lytica HI1 (Prokaryotes > Bacteria > Bacteroidota > Cellulophaga)
Projected from a reference pathway through KEGG orthologs, so not all of it need apply to this organism.
Class: Metabolism > Lipid metabolism

## Phosphatidylethanolamine (PE) biosynthesis, PA => PS => PE (module M00093, complete in this genome)
1) Phosphatidate => CDP-diacylglycerol. CTP + Phosphatidate <=> Diphosphate + CDP-diacylglycerol (R01799, EC 2.7.7.41). Catalysed by phosphatidate cytidylyltransferase: IX49_02615.
2) CDP-diacylglycerol => Phosphatidylserine. CDP-diacylglycerol + L-Serine <=> CMP + Phosphatidylserine (R01800, EC 2.7.8.8). Catalysed by CDP-diacylglycerol---serine O-phosphatidyltransferase: IX49_16880.
3) Phosphatidylserine => Phosphatidylethanolamine. Phosphatidylserine <=> Phosphatidylethanolamine + CO2 (R02055, EC 4.1.1.65). Catalysed by phosphatidylserine decarboxylase: IX49_02620.

## Further reactions
* sn-Glycero-3-phosphocholine => sn-Glycerol 3-phosphate + Choline. sn-Glycero-3-phosphocholine + H2O <=> Choline + sn-Glycerol 3-phosphate (R01030, EC 3.1.4.46). Catalysed by glycerophosphoryl diester phosphodiesterase: IX49_02495, IX49_07225, IX49_04005.
* sn-Glycerol 3-phosphate <=> Glycerone phosphate. sn-Glycerol 3-phosphate + NAD+ <=> Glycerone phosphate + NADH + H+ (R00842, EC 1.1.1.94). Catalysed by glycerol-3-phosphate dehydrogenase (NAD(P)+): IX49_05380.
* 1-Acyl-sn-glycerol 3-phosphate => Phosphatidate. Phosphatidate + CoA <=> 1-Acyl-sn-glycerol 3-phosphate + Acyl-CoA (R02241, EC 2.3.1.51). Catalysed by 1-acyl-sn-glycerol-3-phosphate acyltransferase: IX49_07825, IX49_07015.
* sn-Glycerol 3-phosphate <=> Glycerone phosphate. sn-Glycerol 3-phosphate + NADP+ <=> Glycerone phosphate + NADPH + H+ (R00844, EC 1.1.1.94). Catalysed by glycerol-3-phosphate dehydrogenase (NAD(P)+): IX49_05380.
* sn-Glycerol 3-phosphate <=> Glycerone phosphate. sn-Glycerol 3-phosphate + FAD <=> Glycerone phosphate + FADH2 (R00848, EC 1.1.5.3). Catalysed by glycerol-3-phosphate dehydrogenase: IX49_03750.
* sn-Glycero-3-phosphoethanolamine => Ethanolamine + sn-Glycerol 3-phosphate. sn-Glycero-3-phosphoethanolamine + H2O <=> Ethanolamine + sn-Glycerol 3-phosphate (R01470, EC 3.1.4.46). Catalysed by glycerophosphoryl diester phosphodiesterase: IX49_02495, IX49_07225, IX49_04005.
* Phosphatidylglycerol => Cardiolipin. 2 Phosphatidylglycerol <=> Cardiolipin + Glycerol (R07390, EC 2.7.8.-). Catalysed by cardiolipin synthase A/B: IX49_10540, IX49_12380.

## Modules complete in this genome
* Phosphatidylethanolamine (PE) biosynthesis, PA => PS => PE (M00093)
